Gut microbiome atlas model msp_1055: One carbon pool by folate
Organism: unclassified Roseburia (metagenomic species pangenome msp_1055)
9 reactions.
The model file names no subsystems; reactions are grouped by the subsystem or pathway that their identifiers have in BiGG, VMH, KEGG or MetaCyc, so a group may be only a fragment of its pathway.

1. 5,6,7,8-Tetrahydrofolate:NAD+ oxidoreductase, EC 1.5.1.3
   NADH + H+ + Dihydrofolate => NAD + Tetrahydrofolate  (cytosol)

2. Formate:tetrahydrofolate ligase (ADP-forming), EC 3.5.4.9, 6.3.4.3
   ATP + Formate + Tetrahydrofolate => ADP + Phosphate + 10-Formyltetrahydrofolate  (cytosol)

3. dihydrofolate reductase, EC 1.5.1.3
   2 NADP + Tetrahydrofolate => 2 NADPH + 2 H+ + Folate  (cytosol)

4. 5,6,7,8-Tetrahydrofolate:NAD+ oxidoreductase, EC 1.5.1.3
   2 NAD + Tetrahydrofolate <=> 2 NADH + 2 H+ + Folate  (cytosol)

5. 5,6,7,8-Tetrahydrofolate:NADP+ oxidoreductase, EC 1.5.1.3
   NADPH + H+ + Dihydrofolate => NADP + Tetrahydrofolate  (cytosol)

6. Dihydrofolate:NAD+ oxidoreductase, EC 1.5.1.3
   NAD + Dihydrofolate => NADH + H+ + Folate  (cytosol)

7. Dihydrofolate:NADP+ oxidoreductase, EC 1.5.1.3
   NADP + Dihydrofolate => NADPH + H+ + Folate  (cytosol)

8. rxn03005, EC 2.1.2.2
   H2O + 5-10-Methenyltetrahydrofolate + GAR => 2 H+ + Tetrahydrofolate + N-Formyl-GAR  (cytosol)

9. 5-methyltetrahydrofolate:NAD+ oxidoreductase, EC 1.5.1.20
   NADH + H+ + 5-10-Methylenetetrahydrofolate => NAD + 5-Methyltetrahydrofolate  (cytosol)